RNA processing > organelle machinery > RNA modification > C-to-U RNA editing > PPR-type RNA editing factor activities > RNA editing factor (OTP90)
Oryza sativa ssp. indica, MapMan bin assignment (PLAZA 5.0)

Identifier: 16.11.3.3.4.57
Parent bin: RNA processing > organelle machinery > RNA modification > C-to-U RNA editing > PPR-type RNA editing factor activities

Genes assigned to this bin (1):
- OsR498G0714667400.01
